Organism: Cathartes aura. Proteins placed by automatic annotation (unreviewed entries).

Member: xylosylprotein 4-beta-galactosyltransferase (EC 2.4.1.133). Genes: N323_07911 (A0A091MEH0)
  3-O-(beta-D-xylosyl)-L-seryl-[protein] + UDP-alpha-D-galactose = 3-O-(beta-D-galactosyl-(1->4)-beta-D-xylosyl)-L-seryl-[protein] + UDP + H(+) [RHEA:15297]
Member: N-acetylgalactosaminide beta-1,3-galactosyltransferase (EC 2.4.1.122). Genes: N323_11627 (A0A091L6C3)
  an N-acetyl-alpha-D-galactosaminyl derivative + UDP-alpha-D-galactose = a beta-D-galactosyl-(1->3)-N-acetyl-alpha-D-galactosaminyl derivative + UDP + H(+) [RHEA:15621]
Member: alpha-1,6-mannosyl-glycoprotein 6-beta-N-acetylglucosaminyltransferase (EC 2.4.1.155). Genes: N323_02538 (A0A091L3S3), N323_07016 (A0A091LC02), N323_07017 (A0A091LFG2)
  N(4)-{beta-D-GlcNAc-(1->2)-[beta-D-GlcNAc-(1->4)]-alpha-D-Man-(1->3)-[beta-D-GlcNAc-(1->2)-alpha-D-Man-(1->6)]-beta-D-Man-(1->4)-beta-D-GlcNAc-(1->4)-beta-D-GlcNAc}-L-asparaginyl-[protein] + UDP-N-acetyl-alpha-D-glucosamine = N(4)-{beta-D-GlcNAc-(1->2)-[beta-D-GlcNAc-(1->4)]-alpha-D-Man-(1->3)-[beta-D-GlcNAc-(1->2)-[beta-D-GlcNAc-(1->6)]-alpha-D-Man-(1->6)]-beta-D-Man-(1->4)-beta-D-GlcNAc-(1->4)-beta-D-GlcNAc}-L-asparaginyl-[protein] + UDP + H(+) [RHEA:16921]
Member: N-acetyllactosamine synthase (EC 2.4.1.90). Genes: N323_06108 (A0A091LCC5), N323_07194 (A0A091LME5)
  N-acetyl-D-glucosamine + UDP-alpha-D-galactose = beta-D-galactosyl-(1->4)-N-acetyl-D-glucosamine + UDP + H(+) [RHEA:17745]
Member: dolichyl-phosphate beta-D-mannosyltransferase (EC 2.4.1.83). Genes: N323_10390 (A0A091LZP4)
  a di-trans,poly-cis-dolichyl phosphate + GDP-alpha-D-mannose = a di-trans,poly-cis-dolichyl beta-D-mannosyl phosphate + GDP [RHEA:21184]
Member: dolichyl-diphosphooligosaccharide--protein glycotransferase (EC 2.4.99.18). Genes: N323_08056 (A0A091LKT8)
  a di-trans,poly-cis-dolichyl diphosphooligosaccharide + L-asparaginyl-[protein] = N(4)-(oligosaccharide-(1->4)-N-acetyl-beta-D-glucosaminyl-(1->4)-N-acetyl-beta-D-glucosaminyl)-L-asparaginyl-[protein] + a di-trans,poly-cis-dolichyl diphosphate + H(+) [RHEA:22980]
Member: galactosylgalactosylxylosylprotein 3-beta-glucuronosyltransferase (EC 2.4.1.135). Genes: N323_12757 (A0A091L6C0), N323_12301 (A0A091LZ49)
  3-O-(beta-D-galactosyl-(1->3)-beta-D-galactosyl-(1->4)-beta-D-xylosyl)-L-seryl-[protein] + UDP-alpha-D-glucuronate = 3-O-(beta-D-GlcA-(1->3)-beta-D-Gal-(1->3)-beta-D-Gal-(1->4)-beta-D-Xyl)-L-seryl-[protein] + UDP + H(+) [RHEA:24168]
Member: GDP-Man:Man2GlcNAc2-PP-dolichol alpha-1,6-mannosyltransferase (EC 2.4.1.257); GDP-Man:Man1GlcNAc2-PP-dolichol alpha-1,3-mannosyltransferase (EC 2.4.1.132). Genes: N323_03893 (A0A091LVE7)
  an alpha-D-Man-(1->3)-beta-D-Man-(1->4)-beta-D-GlcNAc-(1->4)-alpha-D-GlcNAc-diphospho-di-trans,poly-cis-dolichol + GDP-alpha-D-mannose = an alpha-D-Man-(1->3)-[alpha-D-Man-(1->6)]-beta-D-Man-(1->4)-beta-D-GlcNAc-(1->4)-alpha-D-GlcNAc-diphospho-di-trans,poly-cis-dolichol + GDP + H(+) [RHEA:29519]
  a beta-D-Man-(1->4)-beta-D-GlcNAc-(1->4)-alpha-D-GlcNAc-diphospho-di-trans,poly-cis-dolichol + GDP-alpha-D-mannose = an alpha-D-Man-(1->3)-beta-D-Man-(1->4)-beta-D-GlcNAc-(1->4)-alpha-D-GlcNAc-diphospho-di-trans,poly-cis-dolichol + GDP + H(+) [RHEA:29515]
Member: dolichyl-P-Glc:Man9GlcNAc2-PP-dolichol alpha-1,3-glucosyltransferase (EC 2.4.1.267). Genes: N323_01735 (A0A091KZF4)
  an alpha-D-Man-(1->2)-alpha-D-Man-(1->2)-alpha-D-Man-(1->3)-[alpha-D-Man-(1->2)-alpha-D-Man-(1->3)-[alpha-D-Man-(1->2)-alpha-D-Man-(1->6)]-alpha-D-Man-(1->6)]-beta-D-Man-(1->4)-beta-D-GlcNAc-(1->4)-alpha-D-GlcNAc-diphospho-di-trans,poly-cis-dolichol + a di-trans,poly-cis-dolichyl beta-D-glucosyl phosphate = an alpha-D-Glc-(1->3)-alpha-D-Man-(1->2)-alpha-D-Man-(1->2)-alpha-D-Man-(1->3)-[alpha-D-Man-(1->2)-alpha-D-Man-(1->3)-[alpha-D-Man-(1->2)-alpha-D-Man-(1->6)]-alpha-D-Man-(1->6)]-beta-D-Man-(1->4)-beta-D-GlcNAc-(1->4)-alpha-D-GlcNAc-diphospho-di-trans,poly-cis-dolichol + a di-trans,poly-cis-dolichyl phosphate + H(+) [RHEA:30635]
Member: glucosylceramide beta-1,4-galactosyltransferase (EC 2.4.1.274). Genes: N323_09608 (A0A091LPC0)
  a beta-D-glucosyl-(1<->1')-N-acylsphing-4-enine + UDP-alpha-D-galactose = a beta-D-Gal-(1->4)-beta-D-Glc-(1<->1)-Cer(d18:1(4E)) + UDP + H(+) [RHEA:31495]
Member: polypeptide N-acetylgalactosaminyltransferase (EC 2.4.1.41). Genes: N323_10279 (A0A091L2M4), N323_01728 (A0A091L4V0), N323_05409 (A0A091L7C8), N323_06740 (A0A091M269)
  L-threonyl-[protein] + UDP-N-acetyl-alpha-D-galactosamine = a 3-O-[N-acetyl-alpha-D-galactosaminyl]-L-threonyl-[protein] + UDP + H(+) [RHEA:52424]
  L-seryl-[protein] + UDP-N-acetyl-alpha-D-galactosamine = a 3-O-[N-acetyl-alpha-D-galactosaminyl]-L-seryl-[protein] + UDP + H(+) [RHEA:23956]
Member: ditrans,polycis-polyprenyl diphosphate synthase [(2E,6E)-farnesyl diphosphate specific] (EC 2.5.1.87). Genes: N323_04412 (A0A091LI90)
  n isopentenyl diphosphate + (2E,6E)-farnesyl diphosphate = a di-trans,poly-cis-polyprenyl diphosphate + n diphosphate [RHEA:53008]
Member. Genes: N323_07083 (A0A091LBW0)
  3-O-(alpha-D-mannosyl)-L-threonyl-[protein] + UDP-N-acetyl-alpha-D-glucosamine = 3-O-(N-acetyl-beta-D-glucosaminyl-(1->2)-alpha-D-mannosyl)-L-threonyl-[protein] + UDP + H(+) [RHEA:54128]
Member: peptide-O-fucosyltransferase (EC 2.4.1.221). Genes: N323_04238 (A0A091L5T0)
  L-threonyl-[protein] + GDP-beta-L-fucose = 3-O-(alpha-L-fucosyl)-L-threonyl-[protein] + GDP + H(+) [RHEA:70491]
  L-seryl-[protein] + GDP-beta-L-fucose = 3-O-(alpha-L-fucosyl)-L-seryl-[protein] + GDP + H(+) [RHEA:63644]
Other members. Genes: N323_05785 (A0A091L9K7), N323_06670 (A0A091LAK6), N323_02267 (A0A091LCK7), N323_11717 (A0A091LIG5), N323_11872 (A0A091LVS7), N323_12731 (A0A091LYS3), N323_02385 (A0A091M0J4), N323_11190 (A0A091MBD3), N323_11700 (A0A091MCM9)

Pathway: protein glycosylation (protein modification) in Cathartes aura.
